Leptospirillum ferriphilum YSK

Carbohydrate-active enzymes of this genome, by CAZy family (locus or protein name [GenBank protein]).
Taxonomy ID: 1441628
Lineage: cellular organisms; Bacteria; Pseudomonadati; Nitrospirota; Nitrospiria; Nitrospirales; Nitrospiraceae; Leptospirillum; Leptospirillum sp. Group III; Leptospirillum ferriphilum
Glycoside Hydrolases (GH) in 18 proteins; GlycosylTransferases (GT) in 48 proteins; Carbohydrate Esterases (CE) in 3 proteins; Carbohydrate-Binding Modules (CBM) in 3 proteins

GH3
  Y981_11465 [AIA31121.1]
GH8
  Y981_11795 [AIA31169.1]
GH13
  Y981_02990 [AIA30136.1]
  Y981_02980 [AIA30134.1]
  Y981_03040 [AIA30137.1]
  Y981_02985 [AIA30135.1]
GH15
  Y981_09360 [AIA30879.1]
  Y981_09350 [AIA30877.1]
GH23
  Y981_11500 [AIA31127.1]
  Y981_09680 [AIA30905.1]
GH23+CBM50+CBM50
  Y981_06870 [AIA30579.1]
GH57
  Y981_12440 [AIA31252.1]
  Y981_12435 [AIA32029.1]
  Y981_12420 [AIA31249.1]
GH123
  Y981_03210 [AIA31538.1]
GH176
  Y981_07545 [AIA30663.1]
GT1
  Y981_11150 [AIA31963.1]
GT2
  Y981_03280 [AIA30153.1]
  Y981_05985 [AIA31696.1]
  Y981_03250 [AIA30150.1]
  Y981_03245 [AIA30149.1]
  Y981_06100 [AIA30489.1]
  Y981_03200 [AIA31536.1]
  Y981_03205 [AIA31537.1]
  Y981_05955 [AIA31693.1]
  Y981_05905 [AIA31688.1]
  Y981_03195 (fragment) [AIA31535.1]
  Y981_04360 [AIA30284.1]
  Y981_03190 (fragment) [AIA31534.1]
  Y981_09445 [AIA31877.1]
  Y981_09495 [AIA31882.1]
GT4
  Y981_07810 [AIA30695.1]
  Y981_03265 [AIA30151.1]
  Y981_03275 [AIA30152.1]
  Y981_08730 [AIA30801.1]
  Y981_06030 [AIA31702.1]
  Y981_08735 [AIA30802.1]
  Y981_03185 [AIA31533.1]
  Y981_11910 [AIA31180.1]
GT4+CE4
  Y981_03270 [AIA31543.1]
GT5
  Y981_06890 [AIA30581.1]
GT9
  Y981_05935 [AIA30475.1]
  Y981_06095 [AIA30488.1]
  Y981_06015 [AIA31700.1]
  Y981_06020 [AIA31701.1]
  Y981_11895 [AIA32004.1]
  Y981_06000 (fragment) [AIA31699.1]
  Y981_05940 [AIA31692.1]
  Y981_02675 [AIA31498.1]
  Y981_11905 [AIA32005.1]
GT19
  Y981_05900 [AIA30472.1]
GT20
  Y981_07815 [AIA31792.1]
GT21
  Y981_03805 [AIA31575.1]
GT28
  Y981_00600 [AIA31373.1]
  Y981_03675 (MurG) [AIA30196.1]
GT30
  Y981_05915 [AIA31689.1]
GT35
  Y981_06440 [AIA30542.1]
GT51
  Y981_11785 [AIA31994.1]
  Y981_00440 [AIA29840.1]
GT119
  Y981_03670 [AIA30195.1]
  Y981_12285 [AIA31234.1]
GT121
  Y981_03260 [AIA31542.1]
  Y981_06065 [AIA31706.1]
GTnc
  Y981_05990 [AIA31697.1]
CE4
  Y981_06025 [AIA30479.1]
CE11
  Y981_12775 [AIA31300.1]
CBM48+GH13
  Y981_02975 [AIA30133.1]
  Y981_11395 [AIA31115.1]